Starch and sucrose metabolism - Desulfitobacterium metallireducens
KEGG pathway dmt00500
Organism: Desulfitobacterium metallireducens (Prokaryotes > Bacteria > Clostridia > Desulfitobacterium)
Derived from the reference map by orthology, which does not show that the pathway is active here.
Class: Metabolism > Carbohydrate metabolism

Glycogen biosynthesis, glucose-1P => glycogen/starch (module M00854, complete in this genome):
Step 1: D-Glucose 1-phosphate => UDP-glucose. UTP + D-Glucose 1-phosphate <=> Diphosphate + UDP-glucose (R00289, EC 2.7.7.9). Catalysed by UTP--glucose-1-phosphate uridylyltransferase: DESME_14550.
Step 2: UDP-glucose => Amylose. Reaction R00292. No gene is listed for this step.
Step 3: From the substrate of step 1: D-Glucose 1-phosphate => ADP-glucose. ATP + D-Glucose 1-phosphate <=> Diphosphate + ADP-glucose (R00948, EC 2.7.7.27). Catalysed by glucose-1-phosphate adenylyltransferase: glgC (DESME_06825), DESME_06830, DESME_08215, glgC (DESME_08220).
Step 4: ADP-glucose => Amylose. ADP-glucose + Amylose <=> ADP + Amylose (R02421, EC 2.4.1.21). Catalysed by starch synthase: DESME_08210.
Step 5: Amylose <=> Starch (R02110, EC 2.4.1.18). Catalysed by 1,4-alpha-glucan branching enzyme: DESME_08230.

Glycogen degradation, glycogen => glucose-6P (module M00855, partly present):
Step 1: Starch => D-Glucose 1-phosphate. Starch + Orthophosphate <=> Amylose + D-Glucose 1-phosphate (R02111, EC 2.4.1.1). Catalysed by glycogen phosphorylase: DESME_06820, DESME_08225.
Step 2: D-Glucose 1-phosphate <=> D-Glucose 6-phosphate (R08639, EC 5.4.2.2). Catalysed by phosphoglucomutase: DESME_07240.

Further reactions:
D-Glucose => D-Glucose 6-phosphate. ATP + D-Glucose <=> ADP + D-Glucose 6-phosphate (R00299, EC 2.7.1.2). Catalysed by glucokinase: DESME_06840.
D-Glucose 6-phosphate <=> D-Fructose 6-phosphate (R00771, EC 5.3.1.9). Catalysed by glucose-6-phosphate isomerase: pgi (DESME_06835), DESME_14240.

Modules complete in this genome:
Glycogen biosynthesis, glucose-1P => glycogen/starch (M00854)
